Target: Dip2a
Organism: Mus musculus (translated from human by orthology)
Identifier: D3Z7D3

Regulation collected from pathway and interaction resources:
- Fstl1 (Follistatin-related protein 1) activates Dip2a [ICELLNET, IntAct, Lit-BM-17, SIGNOR, connectomeDB2020; PMID 20054002, 20860622]
- Myc (Myc proto-oncogene protein) inhibits Dip2a [SPIKE; PMID 17093053]
- Binding partners, no direction known: Dab2 [HPRD, SPIKE; PMID 11812785, 16713569]